Ubiquinone biosynthesis in Sideroxydans lithotrophicus ES-1

Class: Cofactor biosynthesis. Proteins placed by automatic annotation (unreviewed entries).

Member: 4-hydroxybenzoate polyprenyltransferase (EC 2.5.1.39). Genes: ubiA (Slit_0310, D5CLG4)
  all-trans-octaprenyl diphosphate + 4-hydroxybenzoate = 4-hydroxy-3-(all-trans-octaprenyl)benzoate + diphosphate [RHEA:27782]
Member: 2-methoxy-6-polyprenyl-1,4-benzoquinol methylase (EC 2.1.1.201); demethylmenaquinone methyltransferase (EC 2.1.1.163). Genes: ubiE (Slit_2969, D5CQH3)
  a 2-methoxy-6-(all-trans-polyprenyl)benzene-1,4-diol + S-adenosyl-L-methionine = a 5-methoxy-2-methyl-3-(all-trans-polyprenyl)benzene-1,4-diol + S-adenosyl-L-homocysteine + H(+) [RHEA:28286]
  a 2-demethylmenaquinol + S-adenosyl-L-methionine = a menaquinol + S-adenosyl-L-homocysteine + H(+) [RHEA:42640]
Member: 4-hydroxy-3-polyprenylbenzoate decarboxylase (EC 4.1.1.98). Genes: ubiD (Slit_0181, D5CU88)
  a 4-hydroxy-3-(all-trans-polyprenyl)benzoate + H(+) = a 2-(all-trans-polyprenyl)phenol + CO2 [RHEA:41680]
Member: 3-demethylubiquinol 3-O-methyltransferase (EC 2.1.1.64); 2-polyprenyl-6-hydroxyphenol methylase (EC 2.1.1.222). Genes: ubiG (Slit_2069, D5CTY5)
  a 3-demethylubiquinol + S-adenosyl-L-methionine = a ubiquinol + S-adenosyl-L-homocysteine + H(+) [RHEA:44380]
  a 3-(all-trans-polyprenyl)benzene-1,2-diol + S-adenosyl-L-methionine = a 2-methoxy-6-(all-trans-polyprenyl)phenol + S-adenosyl-L-homocysteine + H(+) [RHEA:31411]
Member: 3-demethoxyubiquinol 3-hydroxylase (EC 1.14.99.60). Genes: coq7 (Slit_2474, D5CMM7)
  a 5-methoxy-2-methyl-3-(all-trans-polyprenyl)benzene-1,4-diol + AH2 + O2 = a 3-demethylubiquinol + A + H2O [RHEA:50908]
Other members. Genes: Slit_0290 (D5CLE4), ubiT (Slit_0581, D5CMY5), ubiV (Slit_0582, D5CMY6), ubiU (Slit_0583, D5CMY7), ubiB (Slit_2976, D5CQI0), Slit_0049 (D5CTI5), ubiK (Slit_0063, D5CTJ9)
